Amino acid metabolism > degradation > cysteine > mercaptopyruvate sulfurtransferase
Carpinus fangiana, MapMan bin assignment (PLAZA 5.0)

Identifier: 4.2.6.1
Parent bin: Amino acid metabolism > degradation > cysteine

Genes assigned to this bin (2):
- Cfa026738
- Cfa022976
